Glycolysis in Haloglomus halophilum ZY41

Genome GCF_024298885.1 (Euryarchaeota); 8 of 18 orthologous groups present.

- Pgi, Glucose-6-phosphate isomerase (COG0166; EC 5.3.1.9): NL114_RS02190 (WP_254823169.1, 436 aa)
- RbsK, 6-phosphofructokinase, ribokinase family (COG0524; EC 2.7.1.11): NL114_RS08040 (WP_254824272.1, 317 aa), NL114_RS14500 (WP_254821633.1, 348 aa)
- FbaB, Fructose bisphosphate aldolase, class IA (COG1830; EC 4.1.2.13): NL114_RS13125 (WP_254821372.1, 264 aa), NL114_RS14210 (WP_254821575.1, 264 aa)
- TpiA, Triosephosphate isomerase (COG0149; EC 5.3.1.1): NL114_RS19490 (WP_254822581.1, 218 aa)
- GapA, Glyceraldehyde-3-phosphate dehydrogenase (COG0057; EC 1.2.1.12): NL114_RS12515 (WP_254821254.1, 341 aa)
- Pgk, 3-phosphoglycerate kinase (COG0126; EC 2.7.2.3): NL114_RS13500 (WP_254821445.1, 405 aa)
- GpmI, Phosphoglycerate mutase, BPG-independent (COG0696; EC 5.4.2.12): NL114_RS02240 (WP_254823179.1, 506 aa)
- Eno, Enolase (COG0148; EC 4.2.1.11): NL114_RS19295 (WP_254822545.1, 399 aa)
Not found in this genome: Glk (COG0837), Hxk (COG5026), OxdD (COG2140), PfkA (COG0205), Pfk2 (COG4809), Fba (COG0191), Fba1 (COG3588), GpmA (COG0588), ApgM (COG3635), PykF (COG0469)
